Organism: Danio rerio

Ligands in cell-cell communication lists:
csf1a: listed by CellChatDB; CSF signalling; secreted signaling; KEGG: mmu04060
csf1b: listed by CellChatDB; CSF signalling; secreted signaling; KEGG: mmu04060

Receptor: csf1rb